Target: Eif3j1
Organism: Mus musculus (translated from human by orthology)
Identifier: Q3UGC7
Protein name: Eukaryotic translation initiation factor 3 subunit J-A

Regulation collected from pathway and interaction resources:
1. Csnk2a1 (Casein kinase II subunit alpha) activates Eif3j1 [ELM, HINT, IntAct, PhosphoSite, SIGNOR, iPTMnet; PMID 25887626, 25852190, 32707033, 33961781, 35271311, 22113938]
2. Casp3 (Caspase-3) inhibits Eif3j1 [HPRD, SPIKE; PMID 10672017]
3. Myc (Myc proto-oncogene protein) activates Eif3j1 [SPIKE; PMID 17093053]
4. Signalling regulators without a cited paper, each activates Eif3j1: Eif5, Mlst8, Mtor, Rptor [Wang]
5. Ar (Androgen receptor) regulates transcription of Eif3j1 [HTRIdb; PMID 20610535]
6. Foxp3 (Forkhead box protein P3) regulates transcription of Eif3j1 [HTRIdb; PMID 20554955]
7. Phosphorylation at Ser130 by Csnk2a1 [PhosphoSite, SIGNOR; PMID 25887626]
8. Binding partners, no direction known: Abce1 [HINT, HuRI, IntAct; PMID 35271311, 32296183]; Eif3a [HPRD, Wang; PMID 9822659]; Eif3b [HINT, HPRD, IntAct, SPIKE, Wang; PMID 14688252, 18628297, 35271311]; Eif3c [HPRD, Wang; PMID 9822659]; Eif3d [HPRD, InnateDB, Wang; PMID 9822659, 18628297]; Eif3g [HINT, SPIKE, Wang; PMID 14688252, 35271311, 17145710]; Eif3h [HINT, Wang; PMID 19615732, 23623729]; Eif3i [HINT, SPIKE, Wang; PMID 14688252, 33961781, 17145710]; Eif3j1 [HINT, HPRD, HuRI; PMID 33289941, 9822659]; Eif3k [HINT, HPRD, Wang; PMID 14519125, 23623729, 35271311]; Gnb5 [HPRD, SPIKE; PMID 16169070]; Golm1 [HPRD, SPIKE; PMID 16169070]; Maged1 [HPRD, SPIKE; PMID 16169070, 16713569]; Psmc4 [Cui2007, Wang]; Siah1a [HPRD, SPIKE; PMID 9822659, 16713569]; Tada3 [HPRD, SPIKE; PMID 16169070]